Menaquinone biosynthesis in Niallia taxi

Class: Quinol/quinone metabolism. Proteins placed by automatic annotation (unreviewed entries).

Sub-pathway: menaquinol from 1,4-dihydroxy-2-naphthoate
Step 1 of 2: 1,4-dihydroxy-2-naphthoate polyprenyltransferase (EC 2.5.1.74). Genes: menA (EM808_07225, A0A3S2TYG1)
  an all-trans-polyprenyl diphosphate + 1,4-dihydroxy-2-naphthoate + H(+) = a 2-demethylmenaquinol + CO2 + diphosphate [RHEA:26478]
Step 2 of 2: demethylmenaquinone methyltransferase (EC 2.1.1.163). Genes: menG (EM808_07795, A0A3S2TYJ8)
  a 2-demethylmenaquinol + S-adenosyl-L-methionine = a menaquinol + S-adenosyl-L-homocysteine + H(+) [RHEA:42640]

Not placed at a step:
Member: o-succinylbenzoate synthase (EC 4.2.1.113). Genes: menC (EM808_06315, A0A437KDL0)
  (1R,6R)-6-hydroxy-2-succinyl-cyclohexa-2,4-diene-1-carboxylate = 2-succinylbenzoate + H2O [RHEA:10196]
Member: o-succinylbenzoate--CoA ligase (EC 6.2.1.26). Genes: menE (EM808_04995, A0A3S2X453)
  2-succinylbenzoate + ATP + CoA = 2-succinylbenzoyl-CoA + AMP + diphosphate [RHEA:17009]
Member: 2-succinyl-5-enolpyruvyl-6-hydroxy-3-cyclohexene-1-carboxylic-acid synthase (EC 2.2.1.9). Genes: menD (EM808_04980, A0A437KCY4)
  isochorismate + 2-oxoglutarate + H(+) = 5-enolpyruvoyl-6-hydroxy-2-succinyl-cyclohex-3-ene-1-carboxylate + CO2 [RHEA:25593]
Member: 2-succinyl-6-hydroxy-2,4-cyclohexadiene-1-carboxylate synthase (EC 4.2.99.20). Genes: menH (EM808_04985, A0A3S2UGB6)
  5-enolpyruvoyl-6-hydroxy-2-succinyl-cyclohex-3-ene-1-carboxylate = (1R,6R)-6-hydroxy-2-succinyl-cyclohexa-2,4-diene-1-carboxylate + pyruvate [RHEA:25597]
Member: 1,4-dihydroxy-2-naphthoyl-CoA synthase (EC 4.1.3.36). Genes: menB (EM808_04990, A0A437KD52)
  2-succinylbenzoyl-CoA + H(+) = 1,4-dihydroxy-2-naphthoyl-CoA + H2O [RHEA:26562]
Other members. Genes: menC (EM808_21275, A0A3S2UUS1)
